L-methionine biosynthesis via de novo pathway in Clostridium liquoris

Class: Amino-acid biosynthesis. Proteins placed by automatic annotation (unreviewed entries).

Sub-pathway: L-homoserine from L-aspartate
Step 1 of 3: aspartate kinase (EC 2.7.2.4). Genes: yclM (CLLI_23650, A0A2T0B184), lysC (CLLI_04060, A0A2T0B8L1)
  L-aspartate + ATP = 4-phospho-L-aspartate + ADP [RHEA:23776]
Step 2 of 3: aspartate-semialdehyde dehydrogenase (EC 1.2.1.11). Genes: asd (CLLI_27870, A0A2T0AZZ8)
  L-aspartate 4-semialdehyde + phosphate + NADP(+) = 4-phospho-L-aspartate + NADPH + H(+) [RHEA:24284]
Step 3 of 3: homoserine dehydrogenase (EC 1.1.1.3). Genes: hom_2 (CLLI_23660, A0A2T0B173), hom_1 (CLLI_04860, A0A2T0B8B4)
  L-homoserine + NADP(+) = L-aspartate 4-semialdehyde + NADPH + H(+) [RHEA:15761]

Sub-pathway: L-methionine from L-homocysteine (MetH route)
Step 1 of 1: methionine synthase (EC 2.1.1.13). Genes: metH (CLLI_26000, A0A2T0B0J2)
  (6S)-5-methyl-5,6,7,8-tetrahydrofolate + L-homocysteine = (6S)-5,6,7,8-tetrahydrofolate + L-methionine [RHEA:11172]
